Pathway: Terpenoid backbone biosynthesis - Populus euphratica (Euphrates poplar)
KEGG pathway peu00900
Organism: Populus euphratica (Euphrates poplar) (Eukaryotes > Plants > Eudicots > Willow family)
Genes are placed on KEGG's reference pathway by orthology. The organism may not use every step.
Class: Metabolism > Metabolism of terpenoids and polyketides

C5 isoprenoid biosynthesis, non-mevalonate pathway (module M00096, complete in this genome)
Step 1: D-Glyceraldehyde 3-phosphate + Pyruvate <=> 1-Deoxy-D-xylulose 5-phosphate. Pyruvate + D-Glyceraldehyde 3-phosphate <=> 1-Deoxy-D-xylulose 5-phosphate + CO2 (R05636, EC 2.2.1.7). Catalysed by 1-deoxy-D-xylulose-5-phosphate synthase: 105115834, 105118062, 105132431, 105122380, 105116855, 105127073.
Step 2: 1-Deoxy-D-xylulose 5-phosphate => 2-C-Methyl-D-erythritol 4-phosphate. 2-C-Methyl-D-erythritol 4-phosphate + NADP+ <=> 1-Deoxy-D-xylulose 5-phosphate + NADPH + H+ (R05688, EC 1.1.1.267). Catalysed by 1-deoxy-D-xylulose-5-phosphate reductoisomerase: 105128655, 105108784.
Step 3: 2-C-Methyl-D-erythritol 4-phosphate => 4-(Cytidine 5'-diphospho)-2-C-methyl-D-erythritol. 2-C-Methyl-D-erythritol 4-phosphate + CTP <=> 4-(Cytidine 5'-diphospho)-2-C-methyl-D-erythritol + Diphosphate (R05633, EC 2.7.7.60). Catalysed by 2-C-methyl-D-erythritol 4-phosphate cytidylyltransferase: ISPD (105128452).
Step 4: 4-(Cytidine 5'-diphospho)-2-C-methyl-D-erythritol => 2-Phospho-4-(cytidine 5'-diphospho)-2-C-methyl-D-erythritol. 4-(Cytidine 5'-diphospho)-2-C-methyl-D-erythritol + ATP <=> 2-Phospho-4-(cytidine 5'-diphospho)-2-C-methyl-D-erythritol + ADP (R05634, EC 2.7.1.148). Catalysed by 4-diphosphocytidyl-2-C-methyl-D-erythritol kinase: 105119635, 105137824, 105132979.
Step 5: 2-Phospho-4-(cytidine 5'-diphospho)-2-C-methyl-D-erythritol => 2-C-Methyl-D-erythritol 2,4-cyclodiphosphate. 2-Phospho-4-(cytidine 5'-diphospho)-2-C-methyl-D-erythritol <=> 2-C-Methyl-D-erythritol 2,4-cyclodiphosphate + CMP (R05637, EC 4.6.1.12). Catalysed by 2-C-methyl-D-erythritol 2,4-cyclodiphosphate synthase: 105124332, 105129110.
Step 6: 2-C-Methyl-D-erythritol 2,4-cyclodiphosphate => 1-Hydroxy-2-methyl-2-butenyl 4-diphosphate. 2-C-Methyl-D-erythritol 2,4-cyclodiphosphate + 2 Reduced ferredoxin <=> 1-Hydroxy-2-methyl-2-butenyl 4-diphosphate + H2O + 2 Oxidized ferredoxin (R08689, EC 1.17.7.1). Catalysed by (E)-4-hydroxy-3-methylbut-2-enyl-diphosphate synthase: HDS (105139581). Alternatively: 1-Hydroxy-2-methyl-2-butenyl 4-diphosphate + H2O + Oxidized flavodoxin <=> 2-C-Methyl-D-erythritol 2,4-cyclodiphosphate + Reduced flavodoxin (R10859, EC 1.17.7.3). Catalysed by (E)-4-hydroxy-3-methylbut-2-enyl-diphosphate synthase: HDS.
Step 7: 1-Hydroxy-2-methyl-2-butenyl 4-diphosphate => Isopentenyl diphosphate. 1-Hydroxy-2-methyl-2-butenyl 4-diphosphate + 2 Reduced ferredoxin + 2 H+ <=> Isopentenyl diphosphate + 2 Oxidized ferredoxin + H2O (R05884, EC 1.17.7.4). Catalysed by 4-hydroxy-3-methylbut-2-en-1-yl diphosphate reductase: 105107235, 105134743.
Step 8: Isopentenyl diphosphate <=> Dimethylallyl diphosphate (R01123, EC 5.3.3.2). Catalysed by isopentenyl-diphosphate Delta-isomerase: 105112811.

C5 isoprenoid biosynthesis, mevalonate pathway (module M00095, complete in this genome)
Step 1: Acetyl-CoA <=> Acetoacetyl-CoA. 2 Acetyl-CoA <=> CoA + Acetoacetyl-CoA (R00238, EC 2.3.1.9). Catalysed by acetyl-CoA C-acetyltransferase: 105109356, 105113552.
Step 2: Acetoacetyl-CoA + Acetyl-CoA => (S)-3-Hydroxy-3-methylglutaryl-CoA. (S)-3-Hydroxy-3-methylglutaryl-CoA + CoA <=> Acetyl-CoA + H2O + Acetoacetyl-CoA (R01978, EC 2.3.3.10). Catalysed by hydroxymethylglutaryl-CoA synthase: 105128986, 105132181.
Step 3: (S)-3-Hydroxy-3-methylglutaryl-CoA => (R)-Mevalonate. (R)-Mevalonate + CoA + 2 NADP+ <=> (S)-3-Hydroxy-3-methylglutaryl-CoA + 2 NADPH + 2 H+ (R02082, EC 1.1.1.34). Catalysed by hydroxymethylglutaryl-CoA reductase (NADPH): 105132797, HMG2 (105108290), 105130080, 105135092, 105137286.
Step 4: (R)-Mevalonate => (R)-5-Phosphomevalonate. ATP + (R)-Mevalonate <=> ADP + (R)-5-Phosphomevalonate (R02245, EC 2.7.1.36). Catalysed by mevalonate kinase: 105125018, 105134162.
Step 5: (R)-5-Phosphomevalonate => (R)-5-Diphosphomevalonate. ATP + (R)-5-Phosphomevalonate <=> ADP + (R)-5-Diphosphomevalonate (R03245, EC 2.7.4.2). Catalysed by phosphomevalonate kinase: 105121504, 105128228.
Step 6: (R)-5-Diphosphomevalonate => Isopentenyl diphosphate. ATP + (R)-5-Diphosphomevalonate <=> ADP + Orthophosphate + Isopentenyl diphosphate + CO2 (R01121, EC 4.1.1.33). Catalysed by diphosphomevalonate decarboxylase: 105125460, 105131538.
Step 7: Isopentenyl diphosphate <=> Dimethylallyl diphosphate. Reaction R01123 (105112811), as in step 8 of module M00096.

C10-C20 isoprenoid biosynthesis, bacteria (module M00364, complete in this genome)
Step 1: Dimethylallyl diphosphate + Isopentenyl diphosphate => Geranyl diphosphate. Dimethylallyl diphosphate + Isopentenyl diphosphate <=> Diphosphate + Geranyl diphosphate (R01658, EC 2.5.1.1). Catalysed by farnesyl diphosphate synthase: 105111935; geranylgeranyl diphosphate synthase, type II: 105113311, 105109705, 105126526, 105141177, GGR (105140427), 105107648, 105123464, 105123466; geranyl diphosphate synthase: 105136311, 105114669.
Step 2: Geranyl diphosphate + Isopentenyl diphosphate => trans,trans-Farnesyl diphosphate. Geranyl diphosphate + Isopentenyl diphosphate <=> Diphosphate + trans,trans-Farnesyl diphosphate (R02003, EC 2.5.1.10). Catalysed by farnesyl diphosphate synthase: 105111935; geranylgeranyl diphosphate synthase, type II: 105113311, 105109705, 105126526, 105141177, GGR, 105107648, 105123464, 105123466.
Step 3: trans,trans-Farnesyl diphosphate + Isopentenyl diphosphate => Geranylgeranyl diphosphate. trans,trans-Farnesyl diphosphate + Isopentenyl diphosphate <=> Diphosphate + Geranylgeranyl diphosphate (R02061, EC 2.5.1.29). Catalysed by geranylgeranyl diphosphate synthase, type II: 105113311, 105109705, 105126526, 105141177, GGR, 105107648, 105123464, 105123466.

Further reactions
- Isopentenyl phosphate => Isopentenyl diphosphate. ATP + Isopentenyl phosphate <=> ADP + Isopentenyl diphosphate (R10093, EC 2.7.4.26). Catalysed by isopentenyl phosphate kinase: 105116803.
- Dimethylallyl diphosphate => Isoprene. Dimethylallyl diphosphate <=> Isoprene + Diphosphate (R08199, EC 4.2.3.27). Catalysed by isoprene synthase: 105110039, 105112403, 105112405, 105119775.
- 1-Hydroxy-2-methyl-2-butenyl 4-diphosphate => Dimethylallyl diphosphate. Dimethylallyl diphosphate + 2 Oxidized ferredoxin + H2O <=> 1-Hydroxy-2-methyl-2-butenyl 4-diphosphate + 2 Reduced ferredoxin + 2 H+ (R08210, EC 1.17.7.4). Catalysed by 4-hydroxy-3-methylbut-2-en-1-yl diphosphate reductase: 105107235, 105134743.
- Geranyl diphosphate => all-trans-Nonaprenyl diphosphate. Geranyl diphosphate + 7 Isopentenyl diphosphate <=> all-trans-Nonaprenyl diphosphate + 7 Diphosphate (R09250, EC 2.5.1.84). Catalysed by all-trans-nonaprenyl-diphosphate synthase: 105140437.
- trans,trans-Farnesyl diphosphate => ditrans,polycis-Polyprenyl diphosphate. trans,trans-Farnesyl diphosphate + n Isopentenyl diphosphate <=> ditrans,polycis-Polyprenyl diphosphate + n Diphosphate (R05556, EC 2.5.1.87). Catalysed by ditrans,polycis-polyprenyl diphosphate synthase: 105133060, 105128917, 105131052, 105110498, CPT1 (105124029), LEW1 (105134734).
- (2E,6E)-Farnesol => trans,trans-Farnesyl phosphate. (2E,6E)-Farnesol + CTP <=> trans,trans-Farnesyl phosphate + CDP (R09849, EC 2.7.1.216). Catalysed by farnesol kinase: 105126052, 105110415.
- trans,trans-Farnesyl diphosphate => S-Farnesyl protein. trans,trans-Farnesyl diphosphate + Protein-cysteine <=> S-Farnesyl protein + Diphosphate (R09844, EC 2.5.1.58). Catalysed by protein farnesyltransferase subunit beta: ERA1 (105117053); protein farnesyltransferase/geranylgeranyltransferase type-1 subunit alpha: FTA (105127018).
- S-Farnesyl protein => Protein C-terminal S-farnesyl-L-cysteine. S-Farnesyl protein + H2O <=> Protein C-terminal S-farnesyl-L-cysteine + Peptide (R09845, EC 3.4.24.84). Catalysed by STE24 endopeptidase: ATSTE24 (105134319); intramembrane prenyl-peptidase: FACE2 (105122482).
- Protein C-terminal S-farnesyl-L-cysteine => Protein C-terminal S-farnesyl-L-cysteine methyl ester. S-Adenosyl-L-methionine + Protein C-terminal S-farnesyl-L-cysteine <=> S-Adenosyl-L-homocysteine + Protein C-terminal S-farnesyl-L-cysteine methyl ester (R04496, EC 2.1.1.100). Catalysed by protein-S-isoprenylcysteine O-methyltransferase: 105116588, ATSTE14B (105123921).
- Protein C-terminal S-farnesyl-L-cysteine methyl ester => Protein C-terminal S-farnesyl-L-cysteine. Protein C-terminal S-farnesyl-L-cysteine + Methanol <=> Protein C-terminal S-farnesyl-L-cysteine methyl ester + H2O (R09846, EC 3.1.1.-). Catalysed by prenylcysteine alpha-carboxyl methylesterase: 105114093, 105123336, 105141296.
- Farnesylcysteine => 2-trans,6-trans-Farnesal. Farnesylcysteine + Oxygen + H2O <=> 2-trans,6-trans-Farnesal + L-Cysteine + Hydrogen peroxide (R09562, EC 1.8.3.5, 1.8.3.6). Catalysed by prenylcysteine oxidase / farnesylcysteine lyase: 105119050, 105119051, 105124535.
- (2E,6E)-Farnesol <=> 2-trans,6-trans-Farnesal. (2E,6E)-Farnesol + NAD+ <=> 2-trans,6-trans-Farnesal + NADH + H+ (R10412, EC 1.1.1.354). Catalysed by NAD+-dependent farnesol dehydrogenase: 105120636, 105120638.
- Geranylgeranyl diphosphate => Phytyl diphosphate. Geranylgeranyl diphosphate + 3 H+ + 3 NADPH <=> Phytyl diphosphate + 3 NADP+ (R02063, EC 1.3.1.83). Catalysed by geranylgeranyl diphosphate/geranylgeranyl-bacteriochlorophyllide a reductase: 105112328, 105112893.
- Geranylgeranyl diphosphate => all-trans-Nonaprenyl diphosphate. Geranylgeranyl diphosphate + 5 Isopentenyl diphosphate <=> all-trans-Nonaprenyl diphosphate + 5 Diphosphate (R09251, EC 2.5.1.85). Catalysed by all-trans-nonaprenyl-diphosphate synthase: 105140437.

Modules complete in this genome
- C10-C20 isoprenoid biosynthesis, bacteria (M00364)
- C10-C20 isoprenoid biosynthesis, plants (M00366)
- C5 isoprenoid biosynthesis, mevalonate pathway (M00095)
- C5 isoprenoid biosynthesis, non-mevalonate pathway (M00096)
